Organism: Symbiodinium necroappetens. Proteins placed by automatic annotation (unreviewed entries).

Member: prostaglandin-E synthase (EC 5.3.99.3). Genes: PTGES2 (SNEC2469_LOCUS15187, A0A812TNH4)
  prostaglandin H2 = prostaglandin E2 [RHEA:12893]
  prostaglandin H2 = (12S)-hydroxy-(5Z,8E,10E)-heptadecatrienoate + malonaldehyde [RHEA:48644]

Pathway: prostaglandin biosynthesis (lipid metabolism) in Symbiodinium necroappetens.
